Wybutosine-tRNA(Phe) biosynthesis in Soboliphyme baturini

Class: tRNA modification. Proteins placed by automatic annotation (unreviewed entries).

Member: tRNA 4-demethylwyosine synthase (AdoMet-dependent) (EC 4.1.3.44). Genes: SBAD_LOCUS3137 (A0A183IHP2)
  N(1)-methylguanosine(37) in tRNA(Phe) + pyruvate + S-adenosyl-L-methionine = 4-demethylwyosine(37) in tRNA(Phe) + 5'-deoxyadenosine + L-methionine + CO2 + H2O [RHEA:36347]
Member: tRNA(Phe) {7-[3-amino-3-(methoxycarbonyl)propyl]wyosine(37)-N}-methoxycarbonyltransferase (EC 2.3.1.231); tRNA(Phe) [7-(3-amino-3-carboxypropyl)wyosine(37)-O]-methyltransferase (EC 2.1.1.290). Genes: SBAD_LOCUS1597 (A0A183IDA3)
  7-[(3S)-(3-amino-3-methoxycarbonyl)propyl]wyosine(37) in tRNA(Phe) + S-adenosyl-L-methionine + CO2 = wybutosine(37) in tRNA(Phe) + S-adenosyl-L-homocysteine + 2 H(+) [RHEA:37119]
  7-[(3S)-3-amino-3-carboxypropyl]wyosine(37) in tRNA(Phe) + S-adenosyl-L-methionine = 7-[(3S)-(3-amino-3-methoxycarbonyl)propyl]wyosine(37) in tRNA(Phe) + S-adenosyl-L-homocysteine [RHEA:36903]
